Amino acid metabolism > degradation > threonine > threonine aldolase
Punica granatum, MapMan bin assignment (PLAZA 5.0)

Identifier: 4.2.5.1
Parent bin: Amino acid metabolism > degradation > threonine

Genes assigned to this bin (1):
- PGR004G0855
